UMP biosynthesis via salvage pathway in Nostoc punctiforme PCC 73102

Class: Pyrimidine metabolism. Proteins placed by automatic annotation (unreviewed entries).

Sub-pathway: UMP from uracil
Step 1 of 1: uracil phosphoribosyltransferase (EC 2.4.2.9). Genes: upp (Npun_F4226, B2J8W3)
  UMP + diphosphate = 5-phospho-alpha-D-ribose 1-diphosphate + uracil [RHEA:13017]
